# Terpenoid backbone biosynthesis - Drosophila sechellia
KEGG pathway dse00900
Organism: Drosophila sechellia (Eukaryotes > Animals > Insects > Diptera)
The steps and any description are KEGG's general ones. This genome's genes are matched to them by orthology.
Class: Metabolism > Metabolism of terpenoids and polyketides

Terpenoids, also known as isoprenoids, are a large class of natural products consisting of isoprene (C5) units. There are two biosynthetic pathways, the mevalonate pathway and the non-mevalonate pathway or the MEP/DOXP pathway, for the terpenoid building blocks: isopentenyl diphosphate (IPP) and dimethylallyl diphosphate (DMAPP). The action of prenyltransferases then generates higher-order building blocks: geranyl diphosphate (GPP), farsenyl diphosphate (FPP), and geranylgeranyl diphosphate (GGPP), which are the precursors of monoterpenoids (C10), sesquiterpenoids (C15), and diterpenoids (C20), respectively. Condensation of these building blocks gives rise to the precursors of sterols (C30) and carotenoids (C40). The MEP/DOXP pathway is absent in higher animals and fungi, but in green plants the MEP/DOXP and mevalonate pathways co-exist in separate cellular compartments. The MEP/DOXP pathway, operating in the plastids, is responsible for the formation of essential oil monoterpenes and linalyl acetate, some sesquiterpenes, diterpenes, and carotenoids and phytol. The mevalonate pathway, operating in the cytosol, gives rise to triterpenes, sterols, and most sesquiterpenes.

C5 isoprenoid biosynthesis, mevalonate pathway (module M00095, complete in this genome):
Step 1: Acetyl-CoA <=> Acetoacetyl-CoA. 2 Acetyl-CoA <=> CoA + Acetoacetyl-CoA (R00238, EC 2.3.1.9). Catalysed by acetyl-CoA C-acetyltransferase: Acat2 (6610296), Acat1 (6620246).
Step 2: Acetoacetyl-CoA + Acetyl-CoA => (S)-3-Hydroxy-3-methylglutaryl-CoA. (S)-3-Hydroxy-3-methylglutaryl-CoA + CoA <=> Acetyl-CoA + H2O + Acetoacetyl-CoA (R01978, EC 2.3.3.10). Catalysed by hydroxymethylglutaryl-CoA synthase: Hmgs (6609434).
Step 3: (S)-3-Hydroxy-3-methylglutaryl-CoA => (R)-Mevalonate. (R)-Mevalonate + CoA + 2 NADP+ <=> (S)-3-Hydroxy-3-methylglutaryl-CoA + 2 NADPH + 2 H+ (R02082, EC 1.1.1.34). Catalysed by hydroxymethylglutaryl-CoA reductase (NADPH): Hmgcr (6607617).
Step 4: (R)-Mevalonate => (R)-5-Phosphomevalonate. ATP + (R)-Mevalonate <=> ADP + (R)-5-Phosphomevalonate (R02245, EC 2.7.1.36). Catalysed by mevalonate kinase: Mvk (6608878).
Step 5: (R)-5-Phosphomevalonate => (R)-5-Diphosphomevalonate. ATP + (R)-5-Phosphomevalonate <=> ADP + (R)-5-Diphosphomevalonate (R03245, EC 2.7.4.2). Catalysed by phosphomevalonate kinase: Pmvk (6614721).
Step 6: (R)-5-Diphosphomevalonate => Isopentenyl diphosphate. ATP + (R)-5-Diphosphomevalonate <=> ADP + Orthophosphate + Isopentenyl diphosphate + CO2 (R01121, EC 4.1.1.33). Catalysed by diphosphomevalonate decarboxylase: Mvd (6619970).
Step 7: Isopentenyl diphosphate <=> Dimethylallyl diphosphate (R01123, EC 5.3.3.2). Catalysed by isopentenyl-diphosphate Delta-isomerase: Idi (6620027).

C10-C20 isoprenoid biosynthesis, non-plant eukaryotes (module M00367, complete in this genome):
Step 1: Dimethylallyl diphosphate + Isopentenyl diphosphate => Geranyl diphosphate. Dimethylallyl diphosphate + Isopentenyl diphosphate <=> Diphosphate + Geranyl diphosphate (R01658, EC 2.5.1.1). Catalysed by farnesyl diphosphate synthase: Fpps (6608640); geranylgeranyl diphosphate synthase, type III: qm (6611130).
Step 2: Geranyl diphosphate + Isopentenyl diphosphate => trans,trans-Farnesyl diphosphate. Geranyl diphosphate + Isopentenyl diphosphate <=> Diphosphate + trans,trans-Farnesyl diphosphate (R02003, EC 2.5.1.10). Catalysed by farnesyl diphosphate synthase: Fpps; geranylgeranyl diphosphate synthase, type III: qm.
Step 3: trans,trans-Farnesyl diphosphate + Isopentenyl diphosphate => Geranylgeranyl diphosphate. trans,trans-Farnesyl diphosphate + Isopentenyl diphosphate <=> Diphosphate + Geranylgeranyl diphosphate (R02061, EC 2.5.1.29). Catalysed by geranylgeranyl diphosphate synthase, type III: qm.

Further reactions:
- trans,trans-Farnesyl diphosphate => ditrans,polycis-Polyprenyl diphosphate. trans,trans-Farnesyl diphosphate + n Isopentenyl diphosphate <=> ditrans,polycis-Polyprenyl diphosphate + n Diphosphate (R05556, EC 2.5.1.87). Catalysed by ditrans,polycis-polyprenyl diphosphate synthase: Dhdds (6620258); dehydrodolichyl diphosphate syntase complex subunit NUS1: Tango14 (6617348).
- (2E,6E)-Farnesol <=> 2-trans,6-trans-Farnesal. (2E,6E)-Farnesol + NADP+ <=> 2-trans,6-trans-Farnesal + NADPH + H+ (R03264, EC 1.1.1.216). Catalysed by NADP+-dependent farnesol dehydrogenase: 6605603, 6613582, 6614041, Antdh (6617640), 6619743, 6619909, 6620024, 6620089, 6620090.
- trans,trans-Farnesyl diphosphate => all-trans-Decaprenyl diphosphate. trans,trans-Farnesyl diphosphate + 7 Isopentenyl diphosphate <=> all-trans-Decaprenyl diphosphate + 7 Diphosphate (R09249, EC 2.5.1.91). Catalysed by decaprenyl-diphosphate synthase subunit 1: qless (6612964); decaprenyl-diphosphate synthase subunit 2: Pdss2 (6616389).
- trans,trans-Farnesyl diphosphate => S-Farnesyl protein. trans,trans-Farnesyl diphosphate + Protein-cysteine <=> S-Farnesyl protein + Diphosphate (R09844, EC 2.5.1.58). Catalysed by protein farnesyltransferase subunit beta: Fntb (6616886); protein farnesyltransferase/geranylgeranyltransferase type-1 subunit alpha: Fnta (6613382).
- S-Farnesyl protein => Protein C-terminal S-farnesyl-L-cysteine. S-Farnesyl protein + H2O <=> Protein C-terminal S-farnesyl-L-cysteine + Peptide (R09845, EC 3.4.24.84). Catalysed by STE24 endopeptidase: ste24a (6609531); intramembrane prenyl-peptidase: Sras (6610886).
- Protein C-terminal S-farnesyl-L-cysteine => Protein C-terminal S-farnesyl-L-cysteine methyl ester. S-Adenosyl-L-methionine + Protein C-terminal S-farnesyl-L-cysteine <=> S-Adenosyl-L-homocysteine + Protein C-terminal S-farnesyl-L-cysteine methyl ester (R04496, EC 2.1.1.100). Catalysed by protein-S-isoprenylcysteine O-methyltransferase: Icmt (6605523).

Compounds on the reference map, across all species:
Pyruvate; Acetyl-CoA; D-Glyceraldehyde 3-phosphate; Isopentenyl diphosphate; Dimethylallyl diphosphate; Acetoacetyl-CoA; Geranyl diphosphate; Geranylgeranyl diphosphate; (S)-3-Hydroxy-3-methylglutaryl-CoA; (R)-Mevalonate; trans,trans-Farnesyl diphosphate; (R)-5-Phosphomevalonate; (2E,6E)-Farnesol; (R)-5-Diphosphomevalonate; all-trans-Hexaprenyl diphosphate; cis-1,4-Polyisoprene; 2-trans,6-trans-Farnesal; all-trans-Nonaprenyl diphosphate; all-trans-Octaprenyl diphosphate; all-trans-Heptaprenyl diphosphate; Protein C-terminal S-farnesyl-L-cysteine; di-trans,poly-cis-Undecaprenyl diphosphate; Protein C-terminal S-farnesyl-L-cysteine methyl ester; Phytyl diphosphate; ditrans,polycis-Polyprenyl diphosphate; Polyprenol; 2-C-Methyl-D-erythritol 4-phosphate; 4-(Cytidine 5'-diphospho)-2-C-methyl-D-erythritol; 2-Phospho-4-(cytidine 5'-diphospho)-2-C-methyl-D-erythritol; 1-Deoxy-D-xylulose 5-phosphate; 2-C-Methyl-D-erythritol 2,4-cyclodiphosphate; 1-Hydroxy-2-methyl-2-butenyl 4-diphosphate; Isoprene; 2-cis,6-trans-Farnesyl diphosphate; all-trans-Decaprenyl diphosphate; trans,octacis-Decaprenyl diphosphate; Farnesylcysteine; 2-cis,6-cis-Farnesyl diphosphate; tritrans,heptacis-Undecaprenyl diphosphate; trans,polycis-Polyprenyl diphosphate; S-Farnesyl protein; trans,trans-Farnesyl phosphate; Isopentenyl phosphate; (R)-Mevalonate 3-phosphate; (R)-Mevalonate 3,5-bisphosphate; trans-Anhydromevalonate 5-phosphate

Modules complete in this genome:
- C10-C20 isoprenoid biosynthesis, non-plant eukaryotes (M00367)
- C5 isoprenoid biosynthesis, mevalonate pathway (M00095)

Related pathways:
- Glycolysis / Gluconeogenesis; Steroid biosynthesis; Ubiquinone and other terpenoid-quinone biosynthesis; Cysteine and methionine metabolism; N-Glycan biosynthesis
